Starch and sucrose metabolism - Apis dorsata (giant honeybee)
KEGG pathway adr00500
Organism: Apis dorsata (giant honeybee) (Eukaryotes > Animals > Insects > Hymenoptera)
Projected from a reference pathway through KEGG orthologs, so not all of it need apply to this organism.
Only part of this genome's gene assignments is listed here.
Class: Metabolism > Carbohydrate metabolism

Glycogen degradation, glycogen => glucose-6P (module M00855, complete in this genome)
1. Starch => D-Glucose 1-phosphate. Starch + Orthophosphate <=> Amylose + D-Glucose 1-phosphate (R02111, EC 2.4.1.1). Catalysed by glycogen phosphorylase: Glyp (102674773); glycogen debranching enzyme: 102681713.
2. D-Glucose 1-phosphate <=> D-Glucose 6-phosphate (R08639, EC 5.4.2.2). Catalysed by phosphoglucomutase: Pgm1 (102674719).

Glycogen biosynthesis, glucose-1P => glycogen/starch (module M00854, partly present)
1. D-Glucose 1-phosphate => UDP-glucose. UTP + D-Glucose 1-phosphate <=> Diphosphate + UDP-glucose (R00289, EC 2.7.7.9). Catalysed by UTP--glucose-1-phosphate uridylyltransferase: UGP (102677144).
2. UDP-glucose => Amylose. UDP-glucose + Amylose <=> UDP + Amylose (R00292, EC 2.4.1.11). Catalysed by glycogen synthase: GlyS (102678249).
3. From the substrate of step 1: D-Glucose 1-phosphate => ADP-glucose. Reaction R00948.
4. ADP-glucose => Amylose. Reaction R02421.
5. Amylose <=> Starch (R02110, EC 2.4.1.18). Catalysed by 1,4-alpha-glucan branching enzyme: AGBE (102677609).

Further reactions
- D-Glucose => D-Glucose 6-phosphate. ATP + D-Glucose <=> ADP + D-Glucose 6-phosphate (R00299, EC 2.7.1.1). Catalysed by hexokinase: Hex-A (102671463).
- alpha,alpha-Trehalose => D-Glucose. alpha,alpha-Trehalose + H2O <=> 2 D-Glucose (R00010, EC 3.2.1.28). Catalysed by alpha,alpha-trehalase: 102672950.
- D-Glucose 6-phosphate <=> D-Fructose 6-phosphate (R00771, EC 5.3.1.9). Catalysed by glucose-6-phosphate isomerase: Pgi (102674907).
- UDP-glucose + D-Glucose 6-phosphate => alpha,alpha'-Trehalose 6-phosphate. UDP-glucose + alpha-D-Glucose 6-phosphate <=> UDP + alpha,alpha'-Trehalose 6-phosphate (R02737, EC 2.4.1.15). Catalysed by trehalose 6-phosphate synthase/phosphatase: Tps1 (102678590).
- alpha,alpha'-Trehalose 6-phosphate => alpha,alpha-Trehalose. alpha,alpha'-Trehalose 6-phosphate + H2O <=> alpha,alpha-Trehalose + Orthophosphate (R02778, EC 3.1.3.12). Catalysed by trehalose 6-phosphate synthase/phosphatase: Tps1.
- Cellulose => Cellodextrin. Cellulose + H2O <=> Cellulose + Cellodextrin (R11307, EC 3.2.1.4). Catalysed by endoglucanase: 102671787.
- Cellodextrin <=> Cellobiose (R11308, EC 3.2.1.4). Catalysed by endoglucanase: 102671787.
- Starch <=> Dextrin + Maltose (R02112, EC 3.2.1.1). Catalysed by alpha-amylase: 102674645.
- Maltose => D-Glucose. Maltose + H2O <=> 2 D-Glucose (R00028, EC 3.2.1.20). Catalysed by alpha-glucosidase: Hbg3 (102672637); lysosomal alpha-glucosidase: 102678012.
- Maltodextrin => Maltose. Maltodextrin + H2O <=> Maltose (R11262, EC 3.2.1.1). Catalysed by alpha-amylase: 102674645.
- Sucrose => D-Glucose + D-Fructose. Sucrose + H2O <=> D-Fructose + D-Glucose (R00801, EC 3.2.1.20). Catalysed by alpha-glucosidase: Hbg3; lysosomal alpha-glucosidase: 102678012.
- D-Fructose => D-Fructose 6-phosphate. ATP + D-Fructose <=> ADP + D-Fructose 6-phosphate (R00760, EC 2.7.1.1). Catalysed by hexokinase: Hex-A.

Other genes on the map
- Pgm2a (102676300): phosphoglucomutase / phosphopentomutase [K15779; EC 5.4.2.2, 5.4.2.7]

Modules complete in this genome
- Glycogen degradation, glycogen => glucose-6P (M00855)
